LPS core biosynthesis in Thermovirga lienii DSM 17291

Class: Bacterial outer membrane biogenesis. Proteins placed by automatic annotation (unreviewed entries).

Member: lipid IVA 3-deoxy-D-manno-octulosonic acid transferase (EC 2.4.99.12). Genes: Tlie_0561 (G7V8D4)
  lipid IVA (E. coli) + CMP-3-deoxy-beta-D-manno-octulosonate = alpha-Kdo-(2->6)-lipid IVA (E. coli) + CMP + H(+) [RHEA:28066]
